Organism: Bacteroides stercorirosoris. Proteins placed by automatic annotation (unreviewed entries).

Member: 3-deoxy-8-phosphooctulonate synthase (EC 2.5.1.55). Genes: SAMN05444350_12317 (A0A1M6IHJ8)
  D-arabinose 5-phosphate + phosphoenolpyruvate + H2O = 3-deoxy-alpha-D-manno-2-octulosonate-8-phosphate + phosphate [RHEA:14053]

Pathway: lipopolysaccharide biosynthesis (bacterial outer membrane biogenesis) in Bacteroides stercorirosoris.
